L-valine biosynthesis in Rhodospirillum rubrum ATCC 11170

Class: Amino-acid biosynthesis. Proteins placed by automatic annotation (unreviewed entries).

Sub-pathway: L-valine from pyruvate
Step 1 of 4: acetolactate synthase (EC 2.2.1.6). Genes: Rru_A0468 (Q2RX72), Rru_A0467 (Q2RX73)
  2 pyruvate + H(+) = (2S)-2-acetolactate + CO2 [RHEA:25249]
Step 4 of 4: branched-chain-amino-acid transaminase (EC 2.6.1.42). Genes: ilvE (Rru_A2223, Q2RS72)
  L-isoleucine + 2-oxoglutarate = (S)-3-methyl-2-oxopentanoate + L-glutamate [RHEA:24801]
  L-leucine + 2-oxoglutarate = 4-methyl-2-oxopentanoate + L-glutamate [RHEA:18321]
  L-valine + 2-oxoglutarate = 3-methyl-2-oxobutanoate + L-glutamate [RHEA:24813]
Step 4 of 4: branched-chain-amino-acid transaminase (EC 2.6.1.42). Genes: Rru_A0508 (Q2RX33)
  L-isoleucine + 2-oxoglutarate = (S)-3-methyl-2-oxopentanoate + L-glutamate [RHEA:24801]
  L-valine + 2-oxoglutarate = 3-methyl-2-oxobutanoate + L-glutamate [RHEA:24813]
  L-leucine + 2-oxoglutarate = 4-methyl-2-oxopentanoate + L-glutamate [RHEA:18321]
